Organism: [Actinobacillus] rossii. Proteins placed by automatic annotation (unreviewed entries).

Sub-pathway: IMP from hypoxanthine
Step 1 of 1: hypoxanthine phosphoribosyltransferase (EC 2.4.2.8). Genes: hpt (NCTC10801_01264, A0A380TSX0)
  GMP + diphosphate = guanine + 5-phospho-alpha-D-ribose 1-diphosphate [RHEA:25424]
  IMP + diphosphate = hypoxanthine + 5-phospho-alpha-D-ribose 1-diphosphate [RHEA:17973]

Pathway: IMP biosynthesis via salvage pathway (purine metabolism) in [Actinobacillus] rossii.
